Redox homeostasis > ascorbate-based redox regulation > ascorbate metabolism > L-galactose biosynthesis pathway > L-galactose dehydrogenase (GalDH)
Zoysia japonica ssp. nagirizaki, MapMan bin assignment (PLAZA 5.0)

Identifier: 10.5.6.1.7
Parent bin: Redox homeostasis > ascorbate-based redox regulation > ascorbate metabolism > L-galactose biosynthesis pathway

Genes assigned to this bin (1):
- Zjn_sc00055.1.g00930.1.sm.mkhc
